MapMan bin: Secondary metabolism > phenolics > flavonoid biosynthesis > flavones
Species: Setaria italica
Database: MapMan bin assignment (PLAZA 5.0)
Identifier: 9.2.2.4
Parent bin: Secondary metabolism > phenolics > flavonoid biosynthesis
Child terms with annotated genes: Secondary metabolism > phenolics > flavonoid biosynthesis > flavones > type-I flavone synthase (4)

Secondary metabolism > phenolics > flavonoid biosynthesis > flavones > type-I flavone synthase (4):
Seita.9G561500, Seita.9G561700, Seita.7G210500, Seita.9G342600
